Glycerophospholipid metabolism in Yersinia canariae
Subsystem of 2607663.3 (emmamglass/ProbioticsAndWomensHealth), a genome-scale metabolic model of Yersinia canariae. It holds 23 reactions and 26 genes.
The model file names no subsystems; reactions are grouped by the subsystem or pathway that their identifiers have in BiGG, VMH, KEGG or MetaCyc, so a group may be only a fragment of its pathway.
Identifiers like yca:F0T03_02390 are KEGG genes, often of other species, which seem to stand in for this genome's matching genes.

- ps_BS + H+ <=> Phosphatidylethanolamine + CO2 in the cytosol. Phsophatidyl-L-serine carboxy-lyase (EC 4.1.1.65), encoded by yca:F0T03_02390 or tts:Ththe16_1193.
- H2O + Phosphatidylethanolamine <=> L-2-Lysophosphatidylethanolamine + Carboxylic acid + H+ in the cytosol. Phosphatidylethanolamine 2-acylhydrolase (EC 3.1.1.4), encoded by yca:F0T03_01050.
- H2O + ps_BS <=> 2-Acyl-sn-glycero-3-phosphoserine + Carboxylic acid + H+ in the cytosol. Phosphatidylserine 1-acylhydrolase (EC 3.1.1.32), encoded by yca:F0T03_01050.
- H2O + Phosphatidylethanolamine <=> L-1-Lysophosphatidylethanolamine + Carboxylic acid + H+ in the cytosol. Phosphatidylethanolamine 1-acylhydrolase (EC 3.1.1.32), encoded by yca:F0T03_01050.
- L-1-Lysophosphatidylethanolamine + H2O <=> Carboxylic acid + H+ + Glycerophosphoethanolamine in the cytosol. L-2-Lysophosphatidylethanolamine aldehydohydrolase (EC 3.1.1.5), encoded by aym:YM304_37040.
- H2O + L-2-Lysophosphatidylethanolamine <=> Carboxylic acid + H+ + Glycerophosphoethanolamine in the cytosol. 1-Acyl-sn-glycero-3-phosphoethanolamine aldehydohydrolase (EC 3.1.1.5), encoded by aym:YM304_37040.
- H2O + 2-Lysolecithin <=> Carboxylic acid + H+ + Glycerophosphocholine in the cytosol. 2-Lysophosphatidylcholine Acylhydrolase (EC 3.1.1.5), encoded by aym:YM304_37040.
- Glycerophosphocholine + H2O => Choline + H+ + Glycerol-3-phosphate in the cytosol. Sn-Glycero-3-Phosphocholine Glycerophosphohydrolase (EC 3.1.4.2, 3.1.4.46), encoded by yca:F0T03_01250 or yca:F0T03_01080 or jab:VN23_05645 or bxe:Bxe_A0449.
- CDP-diacylglycerol + Glycerol-3-phosphate <=> Phosphatidylglycerophosphate + CMP + H+ in the cytosol. CDPdiacylglycerol:sn-glycerol-3-phosphate 3-phosphatidyltransferase (EC 2.7.8.5), encoded by yel:LC20_02238 or chae:CH06BL_34860.
- H2O + Phosphatidylglycerophosphate <=> Phosphate + Phosphatidylglycerol in the cytosol. Phosphatidylglycerophosphate phosphohydrolase (EC 3.1.3.27), encoded by yca:F0T03_16385 or yca:F0T03_11170 or yca:F0T03_05605.
- 2 Phosphatidylglycerol <=> Glycerol + Cardiolipin in the cytosol. cardiolipin synthase (EC 2.7.8.-), encoded by yca:F0T03_11375 or xph:XppCFBP6546_13635 or abas:ACPOL_2462.
- FAD + Glycerol-3-phosphate <=> Glycerone-phosphate + FADH2 in the cytosol. RXN-6841 (EC 1.1.5.3, 1.1.99.5), encoded by yca:F0T03_01095 or yca:F0T03_20850 or yel:LC20_05026 or yca:F0T03_01090.
- NAD + Glycerol-3-phosphate <=> NADH + H+ + Glycerone-phosphate in the cytosol. 1.1.1.8-RXN (EC 1.1.1.94), encoded by yca:F0T03_00415.
- NADP + Glycerol-3-phosphate <=> NADPH + H+ + Glycerone-phosphate in the cytosol. Glycerol-3-Phosphate Dehydrogenase (Nad(P)+)-(Nadp) (EC 1.1.1.94), encoded by yca:F0T03_00415.
- H2O + 3-Lysolecithin <=> H+ + Glycerophosphocholine + Fatty acid in the cytosol. 2-Acyl-sn-glycero-3-phosphocholine acylhydrolase (EC 3.1.1.5), encoded by aym:YM304_37040.
- Lecithin + H2O <=> 2-Lysolecithin + Fatty acid + H+ in the cytosol. Phosphatidylcholine 2-acylhydrolase (EC 3.1.1.4), encoded by yca:F0T03_01050.
- H2O + Lecithin <=> 3-Lysolecithin + H+ + Fatty acid in the cytosol. Phosphatidylcholine 1-acylhydrolase (EC 3.1.1.32), encoded by yca:F0T03_01050.
- H2O + Glycerophosphoethanolamine => H+ + Glycerol-3-phosphate + Aminoethanol in the cytosol. Glycerophosphodiester phosphodiesterase (Glycerophosphoethanolamine) (EC 3.1.4.2, 3.1.4.46), encoded by yca:F0T03_01250 or yca:F0T03_01080 or jab:VN23_05645 or bxe:Bxe_A0449.
- S-Adenosyl-L-methionine + Phosphatidylethanolamine <=> Phosphatidyl-N-methylethanolamine + S-Adenosyl-homocysteine + H+ in the cytosol. S-Adenosyl-L-methionine:phosphatidylethanolamine N-methyltransferase (EC 2.1.1.17), encoded by ssal:SPISAL_03725 or pms:KNP414_06519.
- Phosphatidyl-N-dimethylethanolamine + S-Adenosyl-L-methionine <=> S-Adenosyl-homocysteine + H+ + Lecithin in the cytosol. S-Adenosyl-L-Methionine:Phosphatidyl-N-Dimethylethanolamine N-Methyltransferase (EC 2.1.1.71), encoded by ssal:SPISAL_03725 or pms:KNP414_06519.
- S-Adenosyl-L-methionine + Phosphatidyl-N-methylethanolamine <=> S-Adenosyl-homocysteine + H+ + Phosphatidyl-N-dimethylethanolamine in the cytosol. Phosphatidyl-N-Methylethanolamine N-Methyltransferase (EC 2.1.1.71), encoded by ssal:SPISAL_03725 or pms:KNP414_06519.
- CTP + 1,2-diacyl-sn-glycerol 3-phosphate <=> PPi + CDP-diacylglycerol in the cytosol. CTP:phosphatidate cytidyltransferase (EC 2.7.7.41), encoded by yca:F0T03_13390 or yca:F0T03_17010.
- H2O + CDP-diacylglycerol <=> CMP + 2 H+ + 1,2-diacyl-sn-glycerol 3-phosphate in the cytosol. CDPdiacylglycerol phosphatidylhydrolase (EC 3.6.1.26), encoded by yca:F0T03_21140.